Organism: Arabidopsis thaliana
Source: MapMan bin assignment (Mercator4 X4, Ensembl Plants 39)

Genes assigned to this bin (1):
- CcdA (cytochrome c biogenesis protein family)

MapMan bin: Photosynthesis > photophosphorylation > cytochrome b6/f complex > assembly > CCS cytochrome f/c6 maturation system (system II) > CcdA component
Identifier: 1.1.2.9.2.3
Parent bin: Photosynthesis > photophosphorylation > cytochrome b6/f complex > assembly > CCS cytochrome f/c6 maturation system (system II)
